EMBL GEMs Sphingomonas indica Dd16, a genome-scale metabolic model of Sphingomonas indica Dd16: subsystems with one or two reactions
The model file names no subsystems; reactions are grouped by the subsystem or pathway that their identifiers have in BiGG, VMH, KEGG or MetaCyc, so a group may be only a fragment of its pathway.

- CoA + 3-Oxoadipyl-CoA => Acetyl-CoA + Succinyl-CoA in the cytosol. 3-oxoadipyl-CoA thiolase (EC 2.3.1.174), encoded by WP_085219125.1 or WP_085219169.1.
Subsystem: Benzoate degradation

- Acetyl phosphate + H2O => Acetate + H+ + Phosphate in the cytosol. Acylphosphatase (2) (EC 3.6.1.7), encoded by WP_085218291.1.
Subsystem: Pyruvate Met

- AMP + Inorganic triphosphate <=> ADP + Diphosphate in the cytosol. Adenylate kinase (Inorganic triphosphate) (EC 2.7.4.3), encoded by WP_085218221.1.
- ATP + Ammonium + UTP => ADP + CTP + 2 H+ + Phosphate in the cytosol. CTP synthase  NH3 (EC 6.3.4.2), encoded by WP_085218915.1.
Subsystem: Nucleotide Metabolism

- DAMP + DATP <=> 2 DADP in the cytosol. Adenylate kinase (d form), encoded by WP_085218221.1.
- ATP + H+ + Sulfate => Adenosine 5'-phosphosulfate + Diphosphate in the cytosol. Sulfate adenylyltransferase (EC 2.7.7.4), encoded by WP_085217449.1 and WP_085219209.1.
Subsystem: Nucleotides

- 5-amino-1-(5-phospho-D-ribosyl)imidazole + H2O => 4-Amino-5-hydroxymethyl-2-methylpyrimidine + Glycolaldehyde + 0.5 O2 + Phosphate in the cytosol. 4 amino 5 hydroxymethyl 2 methylpyrimidine synthetase, encoded by WP_085218071.1.
Subsystem: Coenzymes and prosthetic groups

- 5-amino-1-(5-phospho-D-ribosyl)imidazole + ATP + CO2 + H2O => 5-amino-1-(5-phospho-D-ribosyl)imidazole-4-carboxylate + ADP + 2 H+ + Phosphate in the cytosol. Phosphoribosylaminoimidazole carboxylase  ATP dependent, encoded by WP_085218184.1 and WP_085218185.1.
Subsystem: Purine metabolism (De novo)

- 5-amino-1-(5-phospho-D-ribosyl)imidazole + CO2 <=> 5-amino-1-(5-phospho-D-ribosyl)imidazole-4-carboxylate + H+ in the cytosol. Phosphoribosylaminoimidazole carboxylase (EC 4.1.1.21), encoded by WP_085218184.1 and WP_085218185.1.
Subsystem: IMP Biosynthesis

- D-Glyceraldehyde + H+ + NADPH => Glycerol + NADP+ in the cytosol. Alcohol dehydrogenase  glycerol  NADP (EC 1.1.1.72), encoded by WP_085218352.1.
- D-Glyceraldehyde + H2O + NAD+ => (R)-Glycerate + 2 H+ + NADH in the cytosol. D-Glyceraldehyde dehydrogenase (EC 1.2.1.3), encoded by WP_085219403.1.
Subsystem: Glycerolipid metabolism

- H+ + NADH + Propanal <=> NAD+ + 1-Propanol in the cytosol. Alcohol dehydrogenase Propanal (EC 1.1.1.202), no gene assigned.
- CoA + NAD+ + Propanal <=> H+ + NADH + Propanoyl-CoA in the cytosol. Methylmalonate-semialdehyde dehydrogenase (propanol) (EC 1.2.1.87), encoded by WP_085219248.1.
Subsystem: 1 2 Propanediol Catabolism

- Chorismate + Ammonium => Anthranilate + H+ + H2O + Pyruvate in the cytosol. Anthranilate synthase 2 (EC 4.1.3.27), no gene assigned.
Subsystem: Phenylalanine, tyrosine and tryptophan biosynthesis

- Betaine aldehyde + H2O + NADP+ => Glycine betaine + 2 H+ + NADPH in the cytosol. Betaine-aldehyde dehydrogenase (EC 1.2.1.8), no gene assigned.
Subsystem: Alternate Carbon and Nitrogen source, Amines and Polyamines Metabolism

- H2O + CDP-Diacylglycerol Hp specific => CMP + 2 H+ + Phosphatidic acid Hp specific in the cytosol. CDAPPA HP (EC 3.6.1.26), no gene assigned.
- CTP + H+ + Phosphatidic acid Hp specific <=> Diphosphate + CDP-Diacylglycerol Hp specific in the cytosol. DASYN HP (EC 2.7.7.41), encoded by WP_085219026.1.
Subsystem: Glycerolipid Synthesis

- DCMP + H+ + H2O <=> DUMP + Ammonium in the cytosol. DCMP deaminase (EC 3.5.4.12), no gene assigned.
- CTP + H+ + H2O => Ammonium + UTP in the cytosol. DCTP deaminase (EC 3.5.4.13), encoded by WP_085219243.1.
Subsystem: Pyrimidine metabolism

- ATP + Deoxyguanosine => ADP + DGMP + H+ in the cytosol. Deoxyguanosine kinase (EC 2.7.1.113, 2.7.1.145, 2.7.1.74), no gene assigned.
- ATP + IDP => ADP + ITP in the cytosol. Nucleoside diphosphate kinase  ATPIDP (EC 2.7.4.6), no gene assigned.
Subsystem: Purine metabolism

- Dihydroneopterin => Glycolaldehyde + 2 Amino 4 hydroxy 6 hydroxymethyl 7 8 dihydropteridine in the cytosol. Dihydroneopterin aldolase, no gene assigned.
- 4-Aminobenzoate + 2 Amino 4 hydroxy 6 hydroxymethyl 7 8 dihydropteridine => Dihydropteroate + H2O in the cytosol. Dihydropteroate synthase, encoded by WP_085218519.1.
Subsystem: Folate biosynthesis

- CoA + 2 H2O + 1,2-Dihydroxy-1,2-dihydrophenylacetyl-CoA => (3S)-3-Hydroxyadipyl-CoA + Acetyl-CoA + H+ + H2 in the cytosol. 1,2-Dihydroxy-1,2-dihydrophenylacetyl-CoA Hydratase/Isomerase/Ketothiolase complex, encoded by WP_085219169.1 and WP_085219171.1 and WP_085219172.1.
Subsystem: Phenylacetyl-CoA pathway

- GTP + 3 H2O => Formate + 2 H+ + Diphosphate + 2 5 Diamino 6 hydroxy 4 5 phosphoribosylamino pyrimidine in the cytosol. GTP cyclohydrolase II, encoded by WP_085217878.1 or WP_085217982.1.
- H+ + H2O + 2 5 Diamino 6 hydroxy 4 5 phosphoribosylamino pyrimidine => 5-Amino-6-(5'-phosphoribosylamino)uracil + Ammonium in the cytosol. Diaminohydroxyphosphoribosylaminopyrimidine deaminase, encoded by WP_085219430.1.
Subsystem: Riboflavin metabolism

- H+ + NADH + 6,7-Dihydrobiopterin => NAD+ + Tetrahydrobiopterin in the cytosol. 6,7-dihydropteridine reductase (EC 1.5.1.34), no gene assigned.
Subsystem: Tetrahydrobiopterin

- D-Fructose 1-phosphate <=> Dihydroxyacetone phosphate + D-Glyceraldehyde in the cytosol. D Fructose 1 phosphate D glyceraldehyde 3 phosphate lyase (EC 4.1.2.13), no gene assigned.
- GTP + H+ + D-Mannose 1-phosphate => GDP-D-mannose + Diphosphate in the cytosol. Mannose 1 phosphate guanylyltransferase (EC 2.7.7.13), encoded by WP_085219002.1.
Subsystem: Fructose and mannose metabolism

- O2 + Flavin mononucleotide reduced + Hexanesulfonate => FMN + H+ + H2O + Sulfite + Hexanal in the cytosol. FMN dependent monooxygenase  hexanesulfonate, no gene assigned.
- O2 + Taurine + Flavin mononucleotide reduced => FMN + H+ + H2O + Sulfite + Aminoacetaldehyde in the cytosol. FMN dependent monooxygenase  taurine, no gene assigned.
Subsystem: Phosphate and sulfur

- 2 Fe3+ [extracellular space] + Ubiquinol [cytosol] => 2 Fe2+ [extracellular space] + 2 H+ [extracellular space] + Ubiquinone [cytosol]. Quinon:iron(III) oxidoreductase, no gene assigned.
- 2 H2 + NADP+ + Ferredoxin (oxidized form 4:2) <=> 3 H+ + NADPH + Ferredoxin (reduced form 4:2) in the cytosol. Ferredoxin NADPH linked hydrogenase, no gene assigned.
Subsystem: Energy Metabolism

- NADP+ + Reduced ferredoxin <=> H+ + NADPH + Oxidized ferredoxin in the cytosol. FRDO (EC 1.18.1.2), encoded by WP_085218633.1 and WP_085218635.1.
Subsystem: Respiratory chain

- 5 L Glutamyl L alanine => L-Alanine + 5-Oxoproline in the cytosol. GGLUCT2, no gene assigned.
Subsystem: Membrane Metabolism

- H2O + Tryptophanyl-beta-D-glucuronide => D-Glucuronate + H+ + L-Tryptophan in the cytosol. Beta-glucuronidase (tryptophanyl), no gene assigned.
- L-Tryptophan + UDP-D-glucuronate <=> UDP + Tryptophanyl-beta-D-glucuronide in the cytosol. Glucuronosyltransferase (tryptophanyl), no gene assigned.
Subsystem: Galactose metabolism

- 4-Aminobutanoate [cytosol] + L-Glutamate [extracellular space] <=> L-Glutamate [cytosol] + 4-Aminobutanoate [extracellular space]. 4-aminobutyrate/glutamate antiport, no gene assigned.
Subsystem: Putative Transporters

- (R)-S-Lactoylglutathione <=> Reduced glutathione + Methylglyoxal in the cytosol. Glyoxalase I; Ni-dependent (EC 4.4.1.5), no gene assigned.
Subsystem: Calvin cycle/Pentose phosphate pathway

- CO2 + H2O <=> H+ + Bicarbonate in the cytosol. HCO3 equilibration reaction (EC 4.2.1.1), encoded by WP_085219058.1 (can also be spontaneous).
Subsystem: Butanoate metabolism

- Potassium [cytosol] + H+ [extracellular space] => H+ [cytosol] + Potassium [extracellular space]. Potassium transport out via proton antiport, encoded by WP_085218264.1 or WP_085218265.1 or WP_085218267.1 or WP_085218268.1 or WP_085218269.1.
Subsystem: Channel-type facilitator

- Menaquinol 8 + 2 Pyruvate + Dihydrolipoyl carrier protein LarG <=> 2 D-Lactate + Menaquinone 8 + Lipoyl carrier protein LarG in the cytosol. Lactate dehydrogenase, no gene assigned.
Subsystem: Anaplerotic Pathway

- NAD+ + Dihydrolipoyl carrier protein LarG => H+ + NADH + Lipoyl carrier protein LarG in the cytosol. Dihydrolipoamide dehydrogenase, no gene assigned.
Subsystem: Glycine, serine and threonine metabolism

- 2-C-methyl-D-erythritol 2,4-cyclodiphosphate + H+ => 1-hydroxy-2-methyl-2-(E)-butenyl 4-diphosphate + H2O in the cytosol. 2C-methyl-D-erythritol 2,4 cyclodiphosphate dehydratase, encoded by WP_085217588.1.
Subsystem: Polyprenyl Metabolism

- D-Glucose 6-phosphate => 1D-myo-Inositol 1-phosphate in the cytosol. Myo Inositol 1 phosphate synthase (EC 5.5.1.4), no gene assigned.
Subsystem: Inositol phosphate metabolism

- CoA + Malonate semialdehyde + NAD+ => Acetyl-CoA + CO2 + NADH in the cytosol. Methylmalonate-semialdehyde dehydrogenase (malonic semialdehyde) (EC 1.2.1.27), encoded by WP_085219248.1.
Subsystem: Inositol Metabolism

- CoA + NAD+ + (S)-Methylmalonate semialdehyde => CO2 + NADH + Propanoyl-CoA in the cytosol. (S)-Methylmalonate semialdehyde:NAD+ oxidoreductase (CoA-propanoylating) (EC 1.2.1.27), no gene assigned.
- ATP + Bicarbonate + Propanoyl-CoA => ADP + H+ + (S)-Methylmalonyl-CoA + Phosphate in the cytosol. Propionyl-CoA carboxylase (EC 6.4.1.3), encoded by WP_085219449.1 or (WP_085218111.1 and WP_085219204.1).
Subsystem: Propanoate metabolism

- ATP + H2O => ADP + H+ + Phosphate in the cytosol. Nucleoside-triphosphatase (ATP) (EC 3.6.4.9), encoded by WP_085217843.1 or WP_085219087.1.
- ATP + H2O => ADP + H+ + Phosphate in the cytosol. ATP maintenance requirement (EC 3.6.1.15, 3.6.1.3, 3.6.1.5), spontaneous (no gene).
Subsystem: Biomass and maintenance functions

- ATP + 2 H2O + 5-Oxoproline => ADP + L-Glutamate + H+ + Phosphate in the cytosol. 5-Oxoproline amidohydrolase (ATP-hydrolysing) (ir) (EC 3.5.2.9), encoded by WP_085217736.1.
Subsystem: Glutathione metabolism

- H+ + Oxalate => CO2 + Formate in the cytosol. Oxalate decarboxylase (EC 4.1.1.2), encoded by WP_085217136.1.
Subsystem: Photorespiration/Glyoxylate Degredation

- H2 + O2 + Phenylacetyl-CoA => 1,2-Dihydroxy-1,2-dihydrophenylacetyl-CoA in the cytosol. Phenylacetyl-CoA oxygenase/reductase, encoded by WP_085219164.1 and WP_085219165.1 and WP_085219166.1 and WP_085219167.1 and WP_085219168.1.
Subsystem: Phenylalanine metabolism

- O2 + L-Phenylalanine + Tetrahydrobiopterin => H2O + L-Tyrosine + 6,7-Dihydrobiopterin in the cytosol. L-Phenylalanine,tetrahydrobiopterin:oxygen oxidoreductase (4-hydroxylating) Phenylalanine, tyrosine and tryptophan biosynthesis EC:1.14.16.1, encoded by WP_085217918.1.
Subsystem: Homogentisate Pathway

- ATP + Diphosphate => ADP + Inorganic triphosphate in the cytosol. Polyphosphate kinase, encoded by WP_085219288.1.
Subsystem: Respiration

- O2 + Pyridoxine => Hydrogen peroxide + Pyridoxal in the cytosol. Pyridoxine oxidase (EC 1.4.3.5), encoded by WP_085218295.1.
Subsystem: Vitamin B6 metabolism

- 2 Hydrogen peroxide + Pyridoxamine => 2 H2O + Ammonium + 0.5 O2 + Pyridoxal in the cytosol. Pyridoxal oxidase (EC 1.4.3.5), encoded by WP_085218295.1.
Subsystem: Pyridoxine Metabolism

- ATP + D-Ribulose => ADP + H+ + D-Ribulose 5-phosphate in the cytosol. RBK Dr (EC 2.7.1.16, 2.7.1.47), no gene assigned.
Subsystem: Pentose and glucuronate interconversions

- 3 Menaquinol 8 [cytosol] + 2 H+ [periplasm] + Sulfite [periplasm] => 3 Menaquinone 8 [cytosol] + 3 H2O [periplasm] + Hydrogen sulfide [periplasm]. Sulfite reductase (menaquinol) periplasmic, no gene assigned.
Subsystem: Sulfur metabolism

- Hydrogen peroxide + Reduced thioredoxin => 2 H2O + Oxidized thioredoxin in the cytosol. Hydrogen peroxide reductase (thioredoxin) (EC 1.11.1.16), encoded by WP_085217476.1 and WP_085219273.1.
Subsystem: Cofactor and Prosthetic Group Metabolism

- 2-Oxoglutarate + L-Tryptophan <=> L-Glutamate + Indolepyruvate in the cytosol. Tryptophan transaminase (EC 2.6.1.27), encoded by WP_085218250.1 or WP_085218430.1.
Subsystem: Tryptophan metabolism

- H2O + UDP-N-acetyl-D-glucosamine => N-Acetyl-D-mannosamine + H+ + UDP in the cytosol. UDP-N-acetyl-D-glucosamine 2-epimerase (Hydrolysis) (EC 5.1.3.7), encoded by WP_085218585.1.
Subsystem: Aminosugar metabolism

- H+ + NADH + O2 + Toluene => H2O + NAD+ + Benzyl alcohol in the cytosol. Toluene monooxygenase  pWW0 (EC 1.14.13, 1.14.13.), no gene assigned.
Subsystem: Aromatic Compounds Degradation, Toluene Pathway